Organism: Pleurotus ostreatus. Proteins placed by automatic annotation (unreviewed entries).

Other members. Genes: SES1 (PC9H_008578, A0A8H7DT83), DIA4 (PC9H_003413, A0A8H7DVC3)

Pathway: selenocysteinyl-tRNA(Sec) biosynthesis (aminoacyl-trna biosynthesis) in Pleurotus ostreatus.
